# Biosynthesis of various plant secondary metabolites - Pseudolactococcus carnosus
KEGG pathway lcar00999
Organism: Pseudolactococcus carnosus (Prokaryotes > Bacteria > Bacilli > Pseudolactococcus)
The steps and any description are KEGG's general ones. This genome's genes are matched to them by orthology.
Class: Metabolism > Biosynthesis of other secondary metabolites

## Reactions
* L-Methionine => S-Adenosyl-L-methionine. Orthophosphate + Diphosphate + S-Adenosyl-L-methionine <=> ATP + L-Methionine + H2O (R00177, EC 2.5.1.6). Catalysed by S-adenosylmethionine synthetase: BHS00_02240.
* cis-beta-D-Glucosyl-2-hydroxycinnamate => cis-2-Hydroxycinnamate. cis-beta-D-Glucosyl-2-hydroxycinnamate + H2O <=> cis-2-Hydroxycinnamate + D-Glucose (R04998, EC 3.2.1.21). Catalysed by beta-glucosidase: BHS00_09905.
